Transport, Inner Membrane in Saccharomonospora viridis DSM 43017
Subsystem of EMBL GEMs Saccharomonospora viridis DSM 43017, a genome-scale metabolic model of Saccharomonospora viridis DSM 43017. It holds 116 reactions and 53 genes.
The model file names no subsystems; reactions are grouped by the subsystem or pathway that their identifiers have in BiGG, VMH, KEGG or MetaCyc, so a group may be only a fragment of its pathway.

reaction | equation | compartment | EC | gene rule | PMID
1,2 diacylglycerol transport via flipping (periplasm to cytoplasm, n-C16:0) | 1,2-Diacyl-sn-glycerol (dihexadecanoyl, n-C16:0) [periplasm] → 1,2-Diacyl-sn-glycerol (dihexadecanoyl, n-C16:0) [cytosol] | several | - | - | -
1,2 diacylglycerol transport via flipping (periplasm to cytoplasm, n-C16:1) | 1,2-Diacyl-sn-glycerol (dihexadec-9-enoyl, n-C16:1) [periplasm] → 1,2-Diacyl-sn-glycerol (dihexadec-9-enoyl, n-C16:1) [cytosol] | several | - | - | -
2-Acyl-sn-glycero-3-phosphoethanolamine (n-C12:0) transporter via facilitated diffusion (periplasm) | 2-Acyl-sn-glycero-3-phosphoethanolamine (n-C12:0) [periplasm] → 2-Acyl-sn-glycero-3-phosphoethanolamine (n-C12:0) [cytosol] | several | - | - | -
2-Acyl-sn-glycero-3-phosphoethanolamine (n-C14:0) transporter via facilitated diffusion (periplasm) | 2-Acyl-sn-glycero-3-phosphoethanolamine (n-C14:0) [periplasm] → 2-Acyl-sn-glycero-3-phosphoethanolamine (n-C14:0) [cytosol] | several | - | - | -
2-Acyl-sn-glycero-3-phosphoethanolamine (n-C14:1) transporter via facilitated diffusion (periplasm) | 2-Acyl-sn-glycero-3-phosphoethanolamine (n-C14:1) [periplasm] → 2-Acyl-sn-glycero-3-phosphoethanolamine (n-C14:1) [cytosol] | several | - | - | -
2-Acyl-sn-glycero-3-phosphoethanolamine (n-C16:0) transporter via facilitated diffusion (periplasm) | 2-Acyl-sn-glycero-3-phosphoethanolamine (n-C16:0) [periplasm] → 2-Acyl-sn-glycero-3-phosphoethanolamine (n-C16:0) [cytosol] | several | - | - | -
2-Acyl-sn-glycero-3-phosphoethanolamine (n-C16:1) transporter via facilitated diffusion (periplasm) | 2-Acyl-sn-glycero-3-phosphoethanolamine (n-C16:1) [periplasm] → 2-Acyl-sn-glycero-3-phosphoethanolamine (n-C16:1) [cytosol] | several | - | - | -
2-Acyl-sn-glycero-3-phosphoethanolamine (n-C18:0) transporter via facilitated diffusion (periplasm) | 2-Acyl-sn-glycero-3-phosphoethanolamine (n-C18:0) [periplasm] → 2-Acyl-sn-glycero-3-phosphoethanolamine (n-C18:0) [cytosol] | several | - | - | -
2-Acyl-sn-glycero-3-phosphoethanolamine (n-C18:1) transporter via facilitated diffusion (periplasm) | 2-Acyl-sn-glycero-3-phosphoethanolamine (n-C18:1) [periplasm] → 2-Acyl-sn-glycero-3-phosphoethanolamine (n-C18:1) [cytosol] | several | - | - | -
2-Acyl-sn-glycero-3-phosphoglycerol (n-C12:0) transporter via facilitated diffusion (periplasm) | 2-Acyl-sn-glycero-3-phosphoglycerol (n-C12:0) [periplasm] → 2-Acyl-sn-glycero-3-phosphoglycerol (n-C12:0) [cytosol] | several | - | - | -
2-Acyl-sn-glycero-3-phosphoglycerol (n-C14:0) transporter via facilitated diffusion (periplasm) | 2-Acyl-sn-glycero-3-phosphoglycerol (n-C14:0) [periplasm] → 2-Acyl-sn-glycero-3-phosphoglycerol (n-C14:0) [cytosol] | several | - | - | -
2-Acyl-sn-glycero-3-phosphoglycerol (n-C14:1) transporter via facilitated diffusion (periplasm) | 2-Acyl-sn-glycero-3-phosphoglycerol (n-C14:1) [periplasm] → 2-Acyl-sn-glycero-3-phosphoglycerol (n-C14:1) [cytosol] | several | - | - | -
2-Acyl-sn-glycero-3-phosphoglycerol (n-C16:0) transporter via facilitated diffusion (periplasm) | 2-Acyl-sn-glycero-3-phosphoglycerol (n-C16:0) [periplasm] → 2-Acyl-sn-glycero-3-phosphoglycerol (n-C16:0) [cytosol] | several | - | - | -
2-Acyl-sn-glycero-3-phosphoglycerol (n-C18:0) transporter via facilitated diffusion (periplasm) | 2-Acyl-sn-glycero-3-phosphoglycerol (n-C18:0) [periplasm] → 2-Acyl-sn-glycero-3-phosphoglycerol (n-C18:0) [cytosol] | several | - | - | -
2-Acyl-sn-glycero-3-phosphoglycerol (n-C18:1) transporter via facilitated diffusion (periplasm) | 2-Acyl-sn-glycero-3-phosphoglycerol (n-C18:1) [periplasm] → 2-Acyl-sn-glycero-3-phosphoglycerol (n-C18:1) [cytosol] | several | - | - | -
4 hydroxyphenylacetate transport in via proton symport periplasm | H+ [periplasm] + 4-Hydroxyphenylacetate [periplasm] → H+ [cytosol] + 4-Hydroxyphenylacetate [cytosol] | several | - | WP_015785889.1 or WP_015787292.1 | -
5-Dehydro-D-gluconate transport via proton symport, reversible (periplasm) | 5-Dehydro-D-gluconate [periplasm] + H+ [periplasm] ⇌ 5-Dehydro-D-gluconate [cytosol] + H+ [cytosol] | several | - | WP_015786726.1 | -
N-Acetyl-D-glucosamine transport via PEP:Pyr PTS  (periplasm) | Phosphoenolpyruvate [cytosol] + N-Acetyl-D-glucosamine [periplasm] → N-Acetyl-D-glucosamine 6-phosphate [cytosol] + Pyruvate [cytosol] | several | - | WP_015785887.1 and WP_015785888.1 and WP_015788204.1 | -
Pyruvate reversible transport via proton symport (periplasm) | H+ [periplasm] + Pyruvate [periplasm] ⇌ H+ [cytosol] + Pyruvate [cytosol] | several | - | WP_012795610.1 | -
Acetate reversible transport via proton symport (periplasm) | Acetate [periplasm] + H+ [periplasm] ⇌ Acetate [cytosol] + H+ [cytosol] | several | - | WP_012795610.1 | -
Na+/Acetate symport (periplasm) | Acetate [periplasm] + Sodium [periplasm] ⇌ Acetate [cytosol] + Sodium [cytosol] | several | - | WP_012795610.1 | -
D-alanyl-D-alanine (DalaDala) transport via ABC system (periplasm) | ATP [cytosol] + H2O [cytosol] + D-Alanyl-D-alanine [periplasm] → ADP [cytosol] + D-Alanyl-D-alanine [cytosol] + H+ [cytosol] + Phosphate [cytosol] | several | - | (WP_015785681.1 and WP_015785682.1 and WP_015787914.1 and WP_015787915.1 and WP_037311481.1) or (WP_015785682.1 and WP_015787911.1 and WP_015787914.1 and WP_015787915.1 and WP_037311481.1) | -
L-arginine transport via ABC system (periplasm) | ATP [cytosol] + H2O [cytosol] + L-Arginine [periplasm] → ADP [cytosol] + L-Arginine [cytosol] + H+ [cytosol] + Phosphate [cytosol] | several | 3.6.3.21 | WP_015788133.1 and WP_015788134.1 | -
L-asparagine reversible transport via proton symport (periplasm) | L-Asparagine [periplasm] + H+ [periplasm] ⇌ L-Asparagine [cytosol] + H+ [cytosol] | several | - | WP_015786401.1 | -
Butanol transport via proton symport (periplasm) | H+ [periplasm] + Butanol [periplasm] ⇌ H+ [cytosol] + Butanol [cytosol] | several | - | - | -
Butyrate transport via proton symport, reversible (periplasm) | Butyrate (n-C4:0) [periplasm] + H+ [periplasm] ⇌ Butyrate (n-C4:0) [cytosol] + H+ [cytosol] | several | - | WP_012795610.1 | -
Butyrate transport via sodium symport (periplasm) | Butyrate (n-C4:0) [periplasm] + Sodium [periplasm] → Butyrate (n-C4:0) [cytosol] + Sodium [cytosol] | several | - | WP_012795610.1 | -
Benzyl alcohol transport in via proton symport (periplasm) | H+ [periplasm] + Benzyl alcohol [periplasm] → H+ [cytosol] + Benzyl alcohol [cytosol] | several | - | - | -
L-Cysteinylglycine (Cys-Gly) transport via ABC system (periplasm) | ATP [cytosol] + H2O [cytosol] + Cys-Gly [periplasm] → ADP [cytosol] + Cys-Gly [cytosol] + H+ [cytosol] + Phosphate [cytosol] | several | - | (WP_015785681.1 and WP_015785682.1 and WP_015787914.1 and WP_015787915.1 and WP_037311481.1) or (WP_015785682.1 and WP_015787911.1 and WP_015787914.1 and WP_015787915.1 and WP_037311481.1) | -
Choline transport via proton symport (periplasm) | Choline [periplasm] + H+ [periplasm] → Choline [cytosol] + H+ [cytosol] | several | - | WP_012795622.1 or WP_015786648.1 | -
CO2 transporter via diffusion (periplasm) | CO2 [periplasm] ⇌ CO2 [cytosol] | several | - | none (spontaneous) | -
L-carnitine outward transport (H+ antiport) | L-Carnitine [periplasm] + H+ [periplasm] ⇌ L-Carnitine [cytosol] + H+ [cytosol] | several | - | WP_015786208.1 | -
Crotonobetaine transport via ABC system (periplasm) | ATP [cytosol] + H2O [cytosol] + Crotonobetaine [periplasm] → ADP [cytosol] + Crotonobetaine [cytosol] + H+ [cytosol] + Phosphate [cytosol] | several | - | - | -
Cronobetaine outward transport (H+ antiport) | Crotonobetaine [periplasm] + H+ [periplasm] ⇌ Crotonobetaine [cytosol] + H+ [cytosol] | several | - | WP_015786208.1 | -
L-cysteine export via facilitated transport | L-Cysteine [cytosol] → L-Cysteine [periplasm] | several | - | WP_015787619.1 or WP_041323803.1 | -
D-alanine transport in via proton symport (periplasm) | D-Alanine [periplasm] + H+ [periplasm] → D-Alanine [cytosol] + H+ [cytosol] | several | - | - | -
D-arabinose transport via proton antiport (periplasm) | H+ [periplasm] + D Arabinose [cytosol] → H+ [cytosol] + D Arabinose [periplasm] | several | - | WP_012796007.1 or WP_015786276.1 or WP_015788088.1 | -
Ethanol reversible transport via diffusion (periplasm) | Ethanol [periplasm] ⇌ Ethanol [cytosol] | several | - | none (spontaneous) | -
Iron (II) transport via ABC system (GTP) (periplasm) | GTP [cytosol] + H2O [cytosol] + Fe2+ [periplasm] → Fe2+ [cytosol] + GDP [cytosol] + H+ [cytosol] + Phosphate [cytosol] | several | - | WP_015785724.1 | -
Iron (III) transport via ABC system (GTP) (periplasm) | GTP [cytosol] + H2O [cytosol] + Fe3+ [periplasm] → Fe3+ [cytosol] + GDP [cytosol] + H+ [cytosol] + Phosphate [cytosol] | several | - | WP_015785724.1 | -
Enterochelin transport2 via ABC system periplasm | ATP [cytosol] + Enterochelin [cytosol] + H2O [cytosol] → ADP [cytosol] + H+ [cytosol] + Phosphate [cytosol] + Enterochelin [periplasm] | several | - | WP_015787344.1 | -
Enterochelin transport (secretion) | Enterochelin [cytosol] + H+ [periplasm] → H+ [cytosol] + Enterochelin [periplasm] | several | - | WP_037308973.1 | -
Ferulate transport via diffusion   periplasm | Ferulate [periplasm] ⇌ Ferulate [cytosol] | several | - | - | -
L-galactonate transport via proton symport (periplasm) | L-Galactonate [periplasm] + H+ [periplasm] → L-Galactonate [cytosol] + H+ [cytosol] | several | - | WP_015787292.1 | -
D-galactarte transport via proton symport, reversible (periplasm) | D-Galactarate [periplasm] + H+ [periplasm] ⇌ D-Galactarate [cytosol] + H+ [cytosol] | several | - | WP_015785818.1 | -
D-galactose transport in via proton symport (periplasm) | D-Galactose [periplasm] + H+ [periplasm] → D-Galactose [cytosol] + H+ [cytosol] | several | - | WP_012796280.1 | -
D-gluconate transport via proton symport, reversible (periplasm) | D-Gluconate [periplasm] + H+ [periplasm] ⇌ D-Gluconate [cytosol] + H+ [cytosol] | several | - | WP_015786726.1 | -
D-glucose transport in via proton symport (periplasm) | D-Glucose [periplasm] + H+ [periplasm] → D-Glucose [cytosol] + H+ [cytosol] | several | - | WP_012796280.1 | -
Glycine betaine transport via proton symport (periplasm) | Glycine betaine [periplasm] + H+ [periplasm] → Glycine betaine [cytosol] + H+ [cytosol] | several | - | WP_015786208.1 | -
Glycerol-3-phosphate : phosphate antiporter (periplasm) | Phosphate [cytosol] + Glycerol 3-phosphate [periplasm] → Glycerol 3-phosphate [cytosol] + Phosphate [periplasm] | several | - | - | -
Glycolate transport via proton symport, reversible (periplasm) | Glycolate [periplasm] + H+ [periplasm] ⇌ Glycolate [cytosol] + H+ [cytosol] | several | - | WP_015787658.1 | -
Glycerol transport via channel (periplasm) | Glycerol [cytosol] ⇌ Glycerol [periplasm] | several | - | WP_012796078.1 (can also be spontaneous) | -
H2O transport via diffusion (periplasm) | H2O [periplasm] ⇌ H2O [cytosol] | several | - | none (spontaneous) | -
Hydrogen transport diffusion (periplasm) | H2 [periplasm] ⇌ H2 [cytosol] | several | - | none (spontaneous) | -
Hexanoate transport via proton symport, reversible (periplasm) | H+ [periplasm] + Hexanoate (n-C6:0) [periplasm] ⇌ H+ [cytosol] + Hexanoate (n-C6:0) [cytosol] | several | - | - | -
L-histidine transport via ABC system (periplasm) | ATP [cytosol] + H2O [cytosol] + L-Histidine [periplasm] → ADP [cytosol] + H+ [cytosol] + L-Histidine [cytosol] + Phosphate [cytosol] | several | 3.6.3.21 | WP_015788133.1 and WP_015788134.1 | -
L-histidine reversible transport via proton symport (periplasm) | H+ [periplasm] + L-Histidine [periplasm] ⇌ H+ [cytosol] + L-Histidine [cytosol] | several | - | - | -
L-idonate transport via proton symport, reversible (periplasm) | H+ [periplasm] + L-Idonate [periplasm] ⇌ H+ [cytosol] + L-Idonate [cytosol] | several | 3.6.3 | WP_015786726.1 | -
L-isoleucine transport via ABC system (periplasm) | ATP [cytosol] + H2O [cytosol] + L-Isoleucine [periplasm] → ADP [cytosol] + H+ [cytosol] + L-Isoleucine [cytosol] + Phosphate [cytosol] | several | - | WP_015786620.1 and WP_015786621.1 and WP_015786622.1 and WP_037312592.1 and WP_037313176.1 | -
Na+/myo-inositol symporter (periplasm) | Myo-Inositol [periplasm] + Sodium [periplasm] → Myo-Inositol [cytosol] + Sodium [cytosol] | several | - | WP_015785784.1 | -
Lactose transport via proton aniport (periplasm) | Lactose [cytosol] + H+ [periplasm] → H+ [cytosol] + Lactose [periplasm] | several | - | WP_012796007.1 or WP_015786276.1 | -
L-leucine transport via ABC system (periplasm) | ATP [cytosol] + H2O [cytosol] + L-Leucine [periplasm] → ADP [cytosol] + H+ [cytosol] + L-Leucine [cytosol] + Phosphate [cytosol] | several | - | WP_015786620.1 and WP_015786621.1 and WP_015786622.1 and WP_037312592.1 and WP_037313176.1 | -
Methanol reversible transport via diffusion (periplasm) | Methanol [periplasm] ⇌ Methanol [cytosol] | several | - | none (spontaneous) | -
Methanesulfonate transport via ABC system (periplasm) | ATP [cytosol] + H2O [cytosol] + Methanesulfonate [periplasm] → ADP [cytosol] + H+ [cytosol] + Methanesulfonate [cytosol] + Phosphate [cytosol] | several | - | - | -
Oxalate:Formate antiporter (periplasm) | Formate [cytosol] + Oxalate [periplasm] ⇌ Oxalate [cytosol] + Formate [periplasm] | several | - | - | -
Phosphatidate transport via ABC system (n-C12:0, periplasm) | ATP [cytosol] + H2O [cytosol] + 1,2-didodecanoyl-sn-glycerol 3-phosphate [cytosol] → ADP [cytosol] + H+ [cytosol] + Phosphate [cytosol] + 1,2-didodecanoyl-sn-glycerol 3-phosphate [periplasm] | several | - | WP_015785981.1 | -
Phosphatidate transport via ABC system (n-C14:0, periplasm) | ATP [cytosol] + H2O [cytosol] + 1,2-ditetradecanoyl-sn-glycerol 3-phosphate [cytosol] → ADP [cytosol] + H+ [cytosol] + Phosphate [cytosol] + 1,2-ditetradecanoyl-sn-glycerol 3-phosphate [periplasm] | several | - | WP_015785981.1 | -
Phosphatidate transport via ABC system (n-C16:1, periplasm) | ATP [cytosol] + H2O [cytosol] + 1,2-dihexadec-9-enoyl-sn-glycerol 3-phosphate [cytosol] → ADP [cytosol] + H+ [cytosol] + Phosphate [cytosol] + 1,2-dihexadec-9-enoyl-sn-glycerol 3-phosphate [periplasm] | several | - | WP_015785981.1 | -
Phosphatidate transport via ABC system (n-C18:1, periplasm) | ATP [cytosol] + H2O [cytosol] + 1,2-dioctadec-11-enoyl-sn-glycerol 3-phosphate [cytosol] → ADP [cytosol] + H+ [cytosol] + Phosphate [cytosol] + 1,2-dioctadec-11-enoyl-sn-glycerol 3-phosphate [periplasm] | several | - | WP_015785981.1 | -
Phenylacetic acid transport via sodium symport MSF | Sodium [periplasm] + Phenylacetic acid [periplasm] ⇌ Sodium [cytosol] + Phenylacetic acid [cytosol] | several | - | WP_015785576.1 | -
Phosphatidylethanolamine transport via ABC system (n-C12:0, periplasm) | ATP [cytosol] + H2O [cytosol] + Phosphatidylethanolamine (didodecanoyl, n-C12:0) [cytosol] → ADP [cytosol] + H+ [cytosol] + Phosphate [cytosol] + Phosphatidylethanolamine (didodecanoyl, n-C12:0) [periplasm] | several | - | WP_015785981.1 or WP_015786878.1 | -
Phosphatidylethanolamine transport via ABC system (n-C14:0, periplasm) | ATP [cytosol] + H2O [cytosol] + Phosphatidylethanolamine (ditetradecanoyl, n-C14:0) [cytosol] → ADP [cytosol] + H+ [cytosol] + Phosphate [cytosol] + Phosphatidylethanolamine (ditetradecanoyl, n-C14:0) [periplasm] | several | - | WP_015785981.1 | -
Phosphatidylethanolamine transport via ABC system (n-C14:1, periplasm) | ATP [cytosol] + H2O [cytosol] + Phosphatidylethanolamine (ditetradec-7-enoyl, n-C14:1) [cytosol] → ADP [cytosol] + H+ [cytosol] + Phosphate [cytosol] + Phosphatidylethanolamine (ditetradec-7-enoyl, n-C14:1) [periplasm] | several | - | WP_015785981.1 | -
Phosphatidylethanolamine transport via ABC system (n-C16:0, periplasm) | ATP [cytosol] + H2O [cytosol] + Phosphatidylethanolamine (dihexadecanoyl, n-C16:0) [cytosol] → ADP [cytosol] + H+ [cytosol] + Phosphate [cytosol] + Phosphatidylethanolamine (dihexadecanoyl, n-C16:0) [periplasm] | several | - | WP_015785981.1 or WP_015786878.1 | -
Phosphatidylethanolamine transport via ABC system (n-C16:1, periplasm) | ATP [cytosol] + H2O [cytosol] + Phosphatidylethanolamine (dihexadec-9enoyl, n-C16:1) [cytosol] → ADP [cytosol] + H+ [cytosol] + Phosphate [cytosol] + Phosphatidylethanolamine (dihexadec-9enoyl, n-C16:1) [periplasm] | several | - | WP_015785981.1 or WP_015786878.1 | -
Phosphatidylethanolamine transport via ABC system (n-C18:0, periplasm) | ATP [cytosol] + H2O [cytosol] + Phosphatidylethanolamine (dioctadecanoyl, n-C18:0) [cytosol] → ADP [cytosol] + H+ [cytosol] + Phosphate [cytosol] + Phosphatidylethanolamine (dioctadecanoyl, n-C18:0) [periplasm] | several | - | WP_015785981.1 or WP_015786878.1 | -
Phosphatidylethanolamine transport via ABC system (n-C18:1, periplasm) | ATP [cytosol] + H2O [cytosol] + Phosphatidylethanolamine (dioctadec-11-enoyl, n-C18:1) [cytosol] → ADP [cytosol] + H+ [cytosol] + Phosphate [cytosol] + Phosphatidylethanolamine (dioctadec-11-enoyl, n-C18:1) [periplasm] | several | - | WP_015785981.1 or WP_015786878.1 | -
Phosphatidylglycerol transport via ABC system (n-C12:0, periplasm) | ATP [cytosol] + H2O [cytosol] + Phosphatidylglycerol (didodecanoyl, n-C12:0) [cytosol] → ADP [cytosol] + H+ [cytosol] + Phosphate [cytosol] + Phosphatidylglycerol (didodecanoyl, n-C12:0) [periplasm] | several | - | WP_015785981.1 | -
Phosphatidylglycerol transport via ABC system (n-C14:0, periplasm) | ATP [cytosol] + H2O [cytosol] + Phosphatidylglycerol (ditetradecanoyl, n-C14:0) [cytosol] → ADP [cytosol] + H+ [cytosol] + Phosphate [cytosol] + Phosphatidylglycerol (ditetradecanoyl, n-C14:0) [periplasm] | several | - | WP_015785981.1 | -
Phosphatidylglycerol transport via ABC system (n-C14:1, periplasm) | ATP [cytosol] + H2O [cytosol] + Phosphatidylglycerol (ditetradec-7-enoyl, n-C14:1) [cytosol] → ADP [cytosol] + H+ [cytosol] + Phosphate [cytosol] + Phosphatidylglycerol (ditetradec-7-enoyl, n-C14:1) [periplasm] | several | - | WP_015785981.1 | -
Phosphatidylglycerol transport via ABC system (n-C16:0, periplasm) | ATP [cytosol] + H2O [cytosol] + Phosphatidylglycerol (dihexadecanoyl, n-C16:0) [cytosol] → ADP [cytosol] + H+ [cytosol] + Phosphate [cytosol] + Phosphatidylglycerol (dihexadecanoyl, n-C16:0) [periplasm] | several | - | WP_015785981.1 | -
Phosphatidylglycerol transport via ABC system (n-C18:0, periplasm) | ATP [cytosol] + H2O [cytosol] + Phosphatidylglycerol (dioctadecanoyl, n-C18:0) [cytosol] → ADP [cytosol] + H+ [cytosol] + Phosphate [cytosol] + Phosphatidylglycerol (dioctadecanoyl, n-C18:0) [periplasm] | several | - | WP_015785981.1 | -
Phosphatidylglycerol transport via ABC system (n-C18:1, periplasm) | ATP [cytosol] + H2O [cytosol] + Phosphatidylglycerol (dioctadec-11-enoyl, n-C18:1) [cytosol] → ADP [cytosol] + H+ [cytosol] + Phosphate [cytosol] + Phosphatidylglycerol (dioctadec-11-enoyl, n-C18:1) [periplasm] | several | - | WP_015785981.1 | -
Phosphatidylglycerophosphate transport via ABC system (n-C16:0, periplasm) | ATP [cytosol] + H2O [cytosol] + Phosphatidylglycerophosphate (dihexadecanoyl, n-C16:0) [cytosol] → ADP [cytosol] + H+ [cytosol] + Phosphate [cytosol] + Phosphatidylglycerophosphate (dihexadecanoyl, n-C16:0) [periplasm] | several | - | WP_015785981.1 or WP_015786878.1 | -
Protoheme transport via ABC system (periplasm) | ATP [cytosol] + H2O [cytosol] + Protoheme [cytosol] → ADP [cytosol] + H+ [cytosol] + Phosphate [cytosol] + Protoheme [periplasm] | several | 3.6.3.41 | - | -
Inorganic diphosphatase (one proton translocation) (periplasm) | H2O [cytosol] + Diphosphate [cytosol] → 2 Phosphate [cytosol] + H+ [periplasm] | several | 3.6.1.1 | WP_015787848.1 | -
H+/Propionate symporter (periplasm) | H+ [periplasm] + Propionate (n-C3:0) [periplasm] → H+ [cytosol] + Propionate (n-C3:0) [cytosol] | several | - | WP_012795610.1 | -
Na+/Propionate symporter (periplasm) | Sodium [periplasm] + Propionate (n-C3:0) [periplasm] → Sodium [cytosol] + Propionate (n-C3:0) [cytosol] | several | - | WP_012795610.1 | -
Propanol transport in via proton symport (periplasm) | H+ [periplasm] + 1-Propanol [periplasm] → H+ [cytosol] + 1-Propanol [cytosol] | several | - | - | -
L-Prolinylglycine (Pro-Gly) transport via ABC system (periplasm) | ATP [cytosol] + H2O [cytosol] + L-Prolinylglycine [periplasm] → ADP [cytosol] + H+ [cytosol] + Phosphate [cytosol] + L-Prolinylglycine [cytosol] | several | - | (WP_015785681.1 and WP_015785682.1 and WP_015787914.1 and WP_015787915.1 and WP_037311481.1) or (WP_015785682.1 and WP_015787911.1 and WP_015787914.1 and WP_015787915.1 and WP_037311481.1) | -
L-proline reversible transport via proton symport (periplasm) | H+ [periplasm] + L-Proline [periplasm] ⇌ H+ [cytosol] + L-Proline [cytosol] | several | - | WP_015786208.1 | -
Putrescine transport via ABC system (periplasm) | ATP [cytosol] + H2O [cytosol] + Putrescine [periplasm] → ADP [cytosol] + H+ [cytosol] + Phosphate [cytosol] + Putrescine [cytosol] | several | 3.6.3.31 | WP_012796210.1 | -
Pyruvate transport via sodium symport | Sodium [periplasm] + Pyruvate [periplasm] → Sodium [cytosol] + Pyruvate [cytosol] | several | - | WP_012795610.1 | -
D-ribose transport via ABC system (periplasm) | ATP [cytosol] + H2O [cytosol] + D-Ribose [periplasm] → ADP [cytosol] + H+ [cytosol] + Phosphate [cytosol] + D-Ribose [cytosol] | several | 3.6.3.17 | WP_081435253.1 | -
Salmochelin S4 transport via ABC system periplasm | ATP [cytosol] + H2O [cytosol] + Salmochelin-S4 [cytosol] → ADP [cytosol] + H+ [cytosol] + Phosphate [cytosol] + Salmochelin-S4 [periplasm] | several | - | WP_015787344.1 | -
Shikimate transport in via proton symport (periplasm) | H+ [periplasm] + Shikimate [periplasm] → H+ [cytosol] + Shikimate [cytosol] | several | - | WP_012796490.1 | -
D Tartrate facilitated transport periplasm | D-tartrate [periplasm] ⇌ D-tartrate [cytosol] | several | - | - | -
Taurine transport via ABC system (periplasm) | ATP [cytosol] + H2O [cytosol] + Taurine [periplasm] → ADP [cytosol] + H+ [cytosol] + Phosphate [cytosol] + Taurine [cytosol] | several | 3.6.3.36 | - | -
UHBZ1t LPAREN pp RPAREN | H+ [periplasm] + 4-Hydroxybenzoate [periplasm] ⇌ 4-Hydroxybenzoate [cytosol] + H+ [cytosol] | several | - | - | -
Uracil transport in via proton symport (periplasm) | H+ [periplasm] + Uracil [periplasm] → H+ [cytosol] + Uracil [cytosol] | several | - | WP_015786415.1 | -
Urea transport via facilitate diffusion (periplasm) | Urea [periplasm] ⇌ Urea [cytosol] | several | - | WP_012796078.1 | -
L-valine transport via ABC system (periplasm) | ATP [cytosol] + H2O [cytosol] + L-Valine [periplasm] → ADP [cytosol] + H+ [cytosol] + Phosphate [cytosol] + L-Valine [cytosol] | several | - | WP_015786620.1 and WP_015786621.1 and WP_015786622.1 and WP_037312592.1 and WP_037313176.1 | -
Vanillateproton symport transport | H+ [periplasm] + Vanillate [periplasm] ⇌ H+ [cytosol] + Vanillate [cytosol] | several | - | WP_015786906.1 | -
Vanillinproton symport transport | H+ [periplasm] + Vanillin [periplasm] ⇌ H+ [cytosol] + Vanillin [cytosol] | several | - | WP_015786906.1 | -
L-arabinose transport via proton symport (periplasm) | L-Arabinose [periplasm] + H+ [periplasm] ⇌ L-Arabinose [cytosol] + H+ [cytosol] | several | - | - | -
L-arabinose transport via proton antiport (periplasm) | L-Arabinose [cytosol] + H+ [periplasm] → H+ [cytosol] + L-Arabinose [periplasm] | several | - | WP_012796007.1 or WP_015786276.1 | -
D-carnitine outward transport (H+ antiport) | D-Carnitine [periplasm] + H+ [periplasm] ⇌ D-Carnitine [cytosol] + H+ [cytosol] | several | - | WP_015786208.1 | -
L-carnitine/D-carnitine antiporter (periplasm) | D-Carnitine [cytosol] + L-Carnitine [periplasm] → L-Carnitine [cytosol] + D-Carnitine [periplasm] | several | - | - | -
Glutathione export via ABC system (cytoplasm to periplasm) | ATP [cytosol] + Reduced glutathione [cytosol] + H2O [cytosol] → ADP [cytosol] + H+ [cytosol] + Phosphate [cytosol] + Reduced glutathione [periplasm] | several | - | - | -
Reduced glutathione via ABC system (periplasm) | ATP [cytosol] + H2O [cytosol] + Reduced glutathione [periplasm] → ADP [cytosol] + Reduced glutathione [cytosol] + H+ [cytosol] + Phosphate [cytosol] | several | - | WP_015785684.1 and WP_015785686.1 and WP_015787398.1 and WP_037310243.1 | -
L-lysine transport via ABC system (periplasm) | ATP [cytosol] + H2O [cytosol] + L-Lysine [periplasm] → ADP [cytosol] + H+ [cytosol] + L-Lysine [cytosol] + Phosphate [cytosol] | several | 3.6.3.21 | WP_015788133.1 and WP_015788134.1 | -
L-lysine transport out via proton antiport (cytoplasm to periplasm) | L-Lysine [cytosol] + H+ [periplasm] → H+ [cytosol] + L-Lysine [periplasm] | several | - | WP_015786271.1 | -
Melibiose transport in via symport (periplasm) | H+ [periplasm] + Melibiose [periplasm] → H+ [cytosol] + Melibiose [cytosol] | several | - | WP_015786588.1 | -
Melibiose transport in via antiport (periplasm) | Melibiose [cytosol] + H+ [periplasm] → H+ [cytosol] + Melibiose [periplasm] | several | - | WP_012796007.1 or WP_015786276.1 | -
L-threonine efflux transport via proton antiport (periplasm) | L-Threonine [cytosol] + H+ [periplasm] → H+ [cytosol] + L-Threonine [periplasm] | several | - | WP_015786740.1 | -
L-threonine reversible transport via proton symport (periplasm) | H+ [periplasm] + L-Threonine [periplasm] ⇌ H+ [cytosol] + L-Threonine [cytosol] | several | - | - | -

Genes: WP_015785889.1, WP_015787292.1, WP_015786726.1, WP_015785887.1, WP_015785888.1, WP_015788204.1, WP_012795610.1, WP_015785681.1, WP_015785682.1, WP_015787914.1, WP_015787915.1, WP_037311481.1, WP_015787911.1, WP_012796007.1, WP_015786276.1, WP_015788133.1, WP_015788134.1, WP_015786401.1, WP_012795622.1, WP_015786648.1, WP_015786208.1, WP_015787619.1, WP_041323803.1, WP_015788088.1, WP_015785724.1, WP_015787344.1, WP_037308973.1, WP_015785818.1, WP_012796280.1, WP_015787658.1, WP_012796078.1, WP_015785684.1, WP_015785686.1, WP_015787398.1, WP_037310243.1, WP_015786620.1, WP_015786621.1, WP_015786622.1, WP_037312592.1, WP_037313176.1, WP_015785784.1, WP_015786271.1, WP_015786588.1, WP_015785981.1, WP_015785576.1, WP_015786878.1, WP_015787848.1, WP_012796210.1, WP_081435253.1, WP_012796490.1, WP_015786740.1, WP_015786415.1, WP_015786906.1